# Ribosome biogenesis in eukaryotes - Polaromonas vacuolata
KEGG pathway pvac03008
Organism: Polaromonas vacuolata (Prokaryotes > Bacteria > Betaproteobacteria > Polaromonas)
Genes are placed on KEGG's reference pathway by orthology. The organism may not use every step.
Class: Genetic Information Processing > Translation

## Genes
- rnc (HC248_00795): Ribonuclease 3 [K03685; EC 3.1.26.3]
- orn (HC248_00990): Oligoribonuclease [K13288; EC 3.1.-.-]
- kdkA (HC248_00632): 3-deoxy-D-manno-octulosonic acid kinase [K07178; EC 2.7.11.1]
